Organism: Salinimicrobium sediminis. Proteins placed by automatic annotation (unreviewed entries).

Sub-pathway: L-homocysteine from S-adenosyl-L-homocysteine
Step 1 of 1: adenosylhomocysteinase (EC 3.13.2.1). Genes: ahcY (SAMN06296241_0579, A0A285X3V6)
  S-adenosyl-L-homocysteine + H2O = L-homocysteine + adenosine [RHEA:21708]

Pathway: L-homocysteine biosynthesis (amino-acid biosynthesis) in Salinimicrobium sediminis.
